# Cell division > DNA replication > preinitiation > helicase loading factor *(CDC6)

Organism: Solanum tuberosum
Source: MapMan bin assignment (Mercator4 v7, UniTato)

Genes assigned to this bin (1):
- Soltu.DM.06G032160

Identifier: 12.1.1.4
Parent bin: Cell division > DNA replication > preinitiation
